mRNA surveillance pathway - Mustela nigripes (black-footed ferret)
KEGG pathway mnp03015
Organism: Mustela nigripes (black-footed ferret) (Eukaryotes > Animals > Mammals > Carnivora)
Genes are placed on KEGG's reference pathway by orthology. The organism may not use every step.
Class: Genetic Information Processing > Translation

Interactions and regulation (reference wiring, genes placed by orthology):
- Key: -> activation, -| inhibition, => induced expression, =| repressed expression, --- binding, -+- dissociation, ..> indirect effect, -/- lost interaction, ... state change.
- NCBP1 --- NCBP2L/NCBP2; UPF1
- NUDT21/132027873 [NUDT21] --- CPSF6/CPSF7
- CLP1 --- PCF11
- the complex of FIP1L1 + CPSF3 + CPSF2 + CPSF1 + CPSF4L/CPSF4 --- the complex of WDR33 + WDR82 + PPP1CA/PPP1CB/PPP1CC + SSU72 group (SSU72, 132000458 [SSU72], 132007447 [SSU72], 132011850 [SSU72])
- NXF1 group (NXF1, 132006695 [NXF], 132006752 [NXF], 132007049 [NXF], 132027821 [NXF]) --- NXT2/NXT1
- SYMPK --- the complex of CSTF1 + CSTF2/CSTF2T + CSTF3
- MSI2/DAZAP1/MSI1 --- PABPC4 group (PABPC4, PABPC5, PABPC1L2B, PABPC1, PABPC4L, PABPC1L)
- ETF1 --- the complex of UPF1 + UPF2 + UPF3A/UPF3B
- the complex of UPF1 + UPF2 + UPF3A/UPF3B --- GSPT2/GSPT1
- GSPT2/GSPT1 --- PABPC4 group
- SMG1 --- PPP2CB group (PPP2CB, PPP2R1A, PPP2R1B, PPP2R2A, PPP2R2C, PPP2R2D, PPP2R2B, PPP2R3C, PPP2R3B, PPP2R3A, PPP2R5E, PPP2R5C, PPP2R5D, PPP2R5B, PPP2R5A); SMG7
- SMG1 -> UPF1 (phosphorylation, binding/association)
- SMG7 --- SMG5; UPF1
- SMG5 --- UPF1
- PPP2CB group --- SMG5; SMG6
- SMG6 --- UPF1
- HBS1L --- PELO

Genes:
- RNMT (132023447): mRNA cap guanine-N7 methyltransferase [K00565; EC 2.1.1.56]
- ETF1 (132028557): peptide chain release factor subunit 1 [K03265]
- GSPT2 (132007796): peptide chain release factor subunit 3 [K03267]
- GSPT1 (132026893): peptide chain release factor subunit 3 [K03267]
- PPP2R1A (132005478): serine/threonine-protein phosphatase 2A 65 kDa regulatory subunit A alpha isoform [K03456]
- PPP2R1B (132028487): serine/threonine-protein phosphatase 2A 65 kDa regulatory subunit A beta isoform isoform X1 [K03456]
- PPP2R2A (131999245): serine/threonine-protein phosphatase 2A 55 kDa regulatory subunit B alpha isoform isoform X1 [K04354]
- PPP2R2C (132004258): protein phosphatase 2, regulatory subunit B, gamma isoform X1 [K04354]
- PPP2R2D (132016884): serine/threonine-protein phosphatase 2A 55 kDa regulatory subunit B delta isoform [K04354]
- PPP2R2B (132028637): serine/threonine-protein phosphatase 2A 55 kDa regulatory subunit B beta isoform isoform X1 [K04354]
- PPP2CB (132006351): serine/threonine-protein phosphatase 2A catalytic subunit beta isoform [K04382; EC 3.1.3.16]
- SYMPK (132005687): symplekin [K06100]
- PPP1CA (132017911): serine/threonine-protein phosphatase PP1-alpha catalytic subunit [K06269; EC 3.1.3.16]
- PPP1CB (132021249): serine/threonine-protein phosphatase PP1-beta catalytic subunit [K06269; EC 3.1.3.16]
- PPP1CC (132023151): serine/threonine-protein phosphatase PP1-gamma catalytic subunit [K06269; EC 3.1.3.16]
- PELO (132028297): protein pelota [K06965]
- SMG1 (132026868): serine/threonine-protein kinase SMG1 isoform X1 [K08873; EC 2.7.11.1]
- SMG6 (132003529): protein SMG6 [K11124; EC 3.1.-.-]
- SMG5 (132025861): protein SMG5 [K11125]
- PPP2R3C (131999885): serine/threonine-protein phosphatase 2A regulatory subunit B'' subunit gamma [K11583]
- PPP2R3B (132007618): serine/threonine-protein phosphatase 2A regulatory subunit B'' subunit beta [K11583]
- PPP2R3A (132011814): serine/threonine-protein phosphatase 2A regulatory subunit B'' subunit alpha isoform X1 [K11583]
- PPP2R5E (132000016): serine/threonine-protein phosphatase 2A 56 kDa regulatory subunit epsilon isoform isoform X1 [K11584]
- PPP2R5C (132000267): serine/threonine-protein phosphatase 2A 56 kDa regulatory subunit gamma isoform isoform X1 [K11584]
- PPP2R5D (132018044): serine/threonine-protein phosphatase 2A 56 kDa regulatory subunit delta isoform [K11584]
- PPP2R5B (132019210): serine/threonine-protein phosphatase 2A 56 kDa regulatory subunit beta isoform [K11584]
- PPP2R5A (132025408): serine/threonine-protein phosphatase 2A 56 kDa regulatory subunit alpha isoform isoform X1 [K11584]
- DDX39B (132017778): spliceosome RNA helicase DDX39B isoform X1 [K12812; EC 5.6.2.7]
- ACIN1 (131999801): LOW QUALITY PROTEIN: apoptotic chromatin condensation inducer in the nucleus [K12875]
- RBM8A (132001416): RNA-binding protein 8A isoform X1 [K12876]
- MAGOH (132000893): protein mago nashi homolog [K12877]
- MAGOHB (132019489): protein mago nashi homolog 2 isoform X1 [K12877]
- 132020390: protein mago nashi [K12877]
- ALYREF (132003149): THO complex subunit 4 [K12881]
- NCBP1 (132024580): nuclear cap-binding protein subunit 1 [K12882]
- NCBP2L (132007369): nuclear cap-binding protein subunit 2-like [K12883]
- NCBP2 (132011908): nuclear cap-binding protein subunit 2 isoform X1 [K12883]
- EIF4A3 (132003324): eukaryotic initiation factor 4A-III [K13025; EC 5.6.2.7]
- FUS (132026682): RNA-binding protein FUS [K13098]
- PNN (131999903): pinin [K13114]
- PABPC4 (132002273): polyadenylate-binding protein [K13126]
- PABPC5 (132007783): polyadenylate-binding protein [K13126]
- PABPC1L2B (132007869): polyadenylate-binding protein [K13126]
- PABPC1 (132014206): polyadenylate-binding protein [K13126]
- PABPC4L (132014606): polyadenylate-binding protein [K13126]
- PABPC1L (132021961): polyadenylate-binding protein [K13126]
- SRRM1 (132001799): serine/arginine repetitive matrix protein 1 isoform X1 [K13171]
- 132004432: serine/arginine repetitive matrix protein 1 [K13171]
- RNGTT (132018286): mRNA-capping enzyme [K13917; EC 2.7.7.50, 3.6.1.74]
- 132006695: nuclear RNA export factor 2-like [K14284]
- 132006752: nuclear RNA export factor 2-like isoform X1 [K14284]
- 132007049: LOW QUALITY PROTEIN: nuclear RNA export factor 3-like [K14284]
- NXF1 (132019855): nuclear RNA export factor 1 [K14284]
- 132027821: nuclear RNA export factor 2-like [K14284]
- NXT2 (132007756): NTF2-related export protein 2 [K14285]
- NXT1 (132022642): NTF2-related export protein 1 [K14285]
- PYM1 (132019783): partner of Y14 and mago isoform X1 [K14294]
- CASC3 (132003926): protein CASC3 [K14323]
- 132002535: histone deacetylase complex subunit SAP18-like [K14324]
- SAP18 (132002842): histone deacetylase complex subunit SAP18 isoform X1 [K14324]
- 132017289: histone deacetylase complex subunit SAP18-like [K14324]
- 132020793: histone deacetylase complex subunit SAP18-like [K14324]
- RNPS1 (132027010): RNA-binding protein with serine-rich domain 1 isoform X1 [K14325]
- UPF1 (132011200): regulator of nonsense transcripts 1 isoform X1 [K14326; EC 5.6.2.5, 5.6.2.3]
- UPF2 (132020183): regulator of nonsense transcripts 2 isoform X1 [K14327]
- UPF3A (132002628): regulator of nonsense transcripts 3A isoform X1 [K14328]
- UPF3B (132006898): regulator of nonsense transcripts 3B isoform X1 [K14328]
- PAPOLA (132000245): poly(A) polymerase alpha isoform X1 [K14376; EC 2.7.7.19]
- PAPOLG (132021530): poly(A) polymerase gamma [K14376; EC 2.7.7.19]
- PAPOLB (132026451): poly(A) polymerase beta [K14376; EC 2.7.7.19]
- PABPN1 (131999816): polyadenylate-binding protein 2 [K14396]
- PABPN1L (132004983): polyadenylate-binding protein 2 [K14396]
- 132013296: polyadenylate-binding protein 2 [K14396]
- NUDT21 (132005028): cleavage and polyadenylation specificity factor subunit 5 [K14397]
- 132027873: cleavage and polyadenylation specificity factor subunit 5 [K14397]
- CPSF6 (132019431): cleavage and polyadenylation specificity factor subunit 6/7 [K14398]
- CPSF7 (132020261): cleavage and polyadenylation specificity factor subunit 6/7 [K14398]
- CLP1 (132009726): polyribonucleotide 5'-hydroxyl-kinase Clp1 [K14399; EC 2.7.1.78]
- PCF11 (132024825): pre-mRNA cleavage complex 2 protein Pcf11 [K14400]
- CPSF1 (132014615): cleavage and polyadenylation specificity factor subunit 1 [K14401]
- CPSF2 (132000084): cleavage and polyadenylation specificity factor subunit 2 [K14402]
- CPSF3 (132021120): cleavage and polyadenylation specificity factor subunit 3 [K14403; EC 3.1.27.-]
- CPSF4L (132004373): cleavage and polyadenylation specificity factor subunit 4 [K14404]
- CPSF4 (132026508): cleavage and polyadenylation specificity factor subunit 4 [K14404]
- FIP1L1 (132006206): pre-mRNA 3'-end-processing factor FIP1 [K14405]
- CSTF1 (132022043): cleavage stimulation factor subunit 1 [K14406]
- CSTF2 (132006723): cleavage stimulation factor subunit 2 [K14407]
- CSTF2T (132016226): cleavage stimulation factor subunit 2 [K14407]
- CSTF3 (132021621): cleavage stimulation factor subunit 3 [K14408]
- SMG7 (132025450): protein SMG7 [K14409]
- MSI2 (132003675): RNA-binding protein Musashi [K14411]
- DAZAP1 (132010712): RNA-binding protein Musashi [K14411]
- MSI1 (132023229): RNA-binding protein Musashi [K14411]
- HBS1L (132018180): elongation factor 1 alpha-like protein [K14416]
- WDR82 (132011393): WD repeat-containing protein 82 [K14962]
- WDR33 (132013993): polyadenylation factor subunit 2 [K15542]
- 132000458: RNA polymerase II subunit A C-terminal domain phosphatase SSU72-like [K15544; EC 3.1.3.16]
- SSU72 (132000887): RNA polymerase II subunit A C-terminal domain phosphatase SSU72 [K15544; EC 3.1.3.16]
- 132007447: RNA polymerase II subunit A C-terminal domain phosphatase SSU72-like [K15544; EC 3.1.3.16]
- 132011850: LOW QUALITY PROTEIN: RNA polymerase II subunit A C-terminal domain phosphatase SSU72 like protein 5-like [K15544; EC 3.1.3.16]
- 132004881: ATP-dependent RNA helicase DDX19B isoform X1 [K18655; EC 5.6.2.7]
- DDX19A (132006102): ATP-dependent RNA helicase DDX19A [K18655; EC 5.6.2.7]
- GLE1 (132024367): mRNA export factor GLE1 [K18723]
- TARDBP (132001149): TAR DNA-binding protein 43 [K23600]
